Organism: Variovorax guangxiensis. Proteins placed by automatic annotation (unreviewed entries).

Member: 6-carboxytetrahydropterin synthase (EC 4.1.2.50). Genes: EAH82_06895 (A0A502DT73), GGD71_006615 (A0A840FYF9)
  7,8-dihydroneopterin 3'-triphosphate + H2O = 6-carboxy-5,6,7,8-tetrahydropterin + triphosphate + acetaldehyde + 2 H(+) [RHEA:27966]
Member: 7-carboxy-7-deazaguanine synthase (EC 4.3.99.3). Genes: queE (GGD71_006614, A0A840G9A9)
  6-carboxy-5,6,7,8-tetrahydropterin + H(+) = 7-carboxy-7-carbaguanine + NH4(+) [RHEA:27974]
Member: 7-cyano-7-deazaguanine synthase (EC 6.3.4.20). Genes: queC (GGD71_000421, A0A3S0ZJI0), queC (EAH82_07140, A0A502DW23)
  7-carboxy-7-carbaguanine + NH4(+) + 2 ATP = 7-cyano-7-carbaguanine + 2 AMP + 2 diphosphate + 2 H(+) [RHEA:27982]

Pathway: 7-cyano-7-deazaguanine biosynthesis (purine metabolism) in Variovorax guangxiensis.
